Phenylalanine, tyrosine and tryptophan biosynthesis - Hylobates moloch (silvery gibbon)
KEGG pathway hmh00400
Organism: Hylobates moloch (silvery gibbon) (Eukaryotes > Animals > Mammals > Primates)
Derived from the reference map by orthology, which does not show that the pathway is active here.
Class: Metabolism > Amino acid metabolism

Reactions:
Phenylpyruvate <=> L-Phenylalanine. L-Phenylalanine + 2-Oxoglutarate <=> Phenylpyruvate + L-Glutamate (R00694, EC 2.6.1.1, 2.6.1.5). Catalysed by tyrosine aminotransferase: TAT (116470452); aspartate aminotransferase, cytoplasmic: GOT1 (116456108), GOT1L1 (116461927); aspartate aminotransferase, mitochondrial: GOT2 (116471334).
3-(4-Hydroxyphenyl)pyruvate <=> L-Tyrosine. L-Tyrosine + 2-Oxoglutarate <=> 3-(4-Hydroxyphenyl)pyruvate + L-Glutamate (R00734, EC 2.6.1.1, 2.6.1.5). Catalysed by tyrosine aminotransferase: TAT; aspartate aminotransferase, cytoplasmic: GOT1, GOT1L1; aspartate aminotransferase, mitochondrial: GOT2.
L-Phenylalanine => Phenylpyruvate. L-Phenylalanine + H2O + Oxygen <=> Phenylpyruvate + Ammonia + Hydrogen peroxide (R00689, EC 1.4.3.2). Catalysed by L-amino-acid oxidase: IL4I1 (116478167).
L-Phenylalanine => L-Tyrosine. Tetrahydrobiopterin + L-Phenylalanine + Oxygen <=> Dihydrobiopterin + L-Tyrosine + H2O (R01795, EC 1.14.16.1). Catalysed by phenylalanine-4-hydroxylase: PAH (116478033).
L-Tyrosine => 3-(4-Hydroxyphenyl)pyruvate. L-Tyrosine + H2O + Oxygen <=> 3-(4-Hydroxyphenyl)pyruvate + Ammonia + Hydrogen peroxide (R00729, EC 1.4.3.2). Catalysed by L-amino-acid oxidase: IL4I1.

Compounds on the reference map, across all species:
Phosphoenolpyruvate; L-Tryptophan; L-Phenylalanine; L-Tyrosine; Anthranilate; 5-Phospho-alpha-D-ribose 1-diphosphate; Phenylpyruvate; 3,4-Dihydroxybenzoate; Chorismate; Prephenate; D-Erythrose 4-phosphate; Quinate; D-Fructose 1,6-bisphosphate; L-Aspartate 4-semialdehyde; Indole; Shikimate; 3-Hydroxybenzoate; L-Arogenate; 3-Dehydroquinate; D-Fructose 1-phosphate; 3-(4-Hydroxyphenyl)pyruvate; 5-O-(1-Carboxyvinyl)-3-phosphoshikimate; 1-(2-Carboxyphenylamino)-1-deoxy-D-ribulose 5-phosphate; 3-Dehydroshikimate; Shikimate 3-phosphate; Indoleglycerol phosphate; N-(5-Phospho-D-ribosyl)anthranilate; 2-Dehydro-3-deoxy-D-arabino-heptonate 7-phosphate; 6-Deoxy-5-ketofructose 1-phosphate; 2-Amino-3,7-dideoxy-D-threo-hept-6-ulosonic acid; L-Homophenylalanine; 2-Oxo-4-phenylbutyric acid; 2-Benzylmalic acid; 3-Benzylmalic acid; (4R,5R)-4,5-Dihydroxycyclohexa-1(6),2-diene-1-carboxylate

Related pathways:
Glycolysis / Gluconeogenesis; Pentose phosphate pathway; Ubiquinone and other terpenoid-quinone biosynthesis; Tyrosine metabolism; Phenylalanine metabolism; Tryptophan metabolism; Folate biosynthesis
